Coenzyme A biosynthesis in Fervidobacterium gondwanense DSM 13020

Class: Cofactor biosynthesis. Proteins placed by automatic annotation (unreviewed entries).

Sub-pathway: CoA from (R)-pantothenate
Step 1 of 5: pantothenate kinase (EC 2.7.1.33). Genes: coaX (SAMN02745226_01226, A0A1M7SUB5)
  (R)-pantothenate + ATP = (R)-4'-phosphopantothenate + ADP + H(+) [RHEA:16373]
Step 3 of 5: phosphopantothenoylcysteine decarboxylase (EC 4.1.1.36); phosphopantothenate--cysteine ligase (CTP) (EC 6.3.2.5). Genes: coaBC (SAMN02745226_01629, A0A1M7T6X2)
  N-[(R)-4-phosphopantothenoyl]-L-cysteine + H(+) = (R)-4'-phosphopantetheine + CO2 [RHEA:16793]
  (R)-4'-phosphopantothenate + L-cysteine + CTP = N-[(R)-4-phosphopantothenoyl]-L-cysteine + CMP + diphosphate + H(+) [RHEA:19397]
Step 4 of 5: pantetheine-phosphate adenylyltransferase (EC 2.7.7.3). Genes: coaD (SAMN02745226_00549, A0A1M7S6I2)
  (R)-4'-phosphopantetheine + ATP + H(+) = 3'-dephospho-CoA + diphosphate [RHEA:19801]
Step 5 of 5: dephospho-CoA kinase (EC 2.7.1.24). Genes: coaE (SAMN02745226_01617, A0A1M7T6U7)
  3'-dephospho-CoA + ATP = ADP + CoA + H(+) [RHEA:18245]
